Organism: Anthoceros agrestis
Source: MapMan bin assignment (PLAZA 5.0)

Formylmethionine deformylase (1):
AagrBONN_evm.TU.Sc2ySwM_228.925

MapMan bin: Protein biosynthesis > organelle machinery > peptide deformylation
Identifier: 17.7.6
Parent bin: Protein biosynthesis > organelle machinery
Child terms with annotated genes: Protein biosynthesis > organelle machinery > peptide deformylation > formylmethionine deformylase (PDF) (1)
